A KEGG organism pathway
Organism: Stylophora pistillata (Smooth Cauliflower Coral) (Eukaryotes > Animals > other Eumetazoa > Cnidarians)
Projected from a reference pathway through KEGG orthologs, so not all of it need apply to this organism.

## Reactions
- GM1 => GM2. GM1 + H2O <=> GM2 + D-Galactose (R06010, EC 3.2.1.23). Catalysed by beta-galactosidase: 111336425.
- GM2 => GM3. GM2 + H2O <=> GM3 + N-Acetyl-D-galactosamine (R06004, EC 3.2.1.52). Catalysed by hexosaminidase: 111336383, 111336384, 111336390, 111336392, 111331719, 111331721, 111335655.

## Other genes on the map
- 111325829: acetyl-coenzyme A transporter 1-like [K03372; EC 2.3.1.-]

Name of this pathway: Glycosphingolipid biosynthesis - ganglio series - Stylophora pistillata (Smooth Cauliflower Coral)
KEGG pathway spis00604
Class: Metabolism > Glycan biosynthesis and metabolism
